Organism: Bifidobacterium vansinderenii. Proteins placed by automatic annotation (unreviewed entries).

Member: D-alanine--D-alanine ligase (EC 6.3.2.4). Genes: ddl (Tam10B_1714, A0A229VWK8)
  2 D-alanine + ATP = D-alanyl-D-alanine + ADP + phosphate + H(+) [RHEA:11224]
Member: UDP-N-acetylmuramate dehydrogenase (EC 1.3.1.98). Genes: murB (Tam10B_0514, A0A229W0Z3)
  UDP-N-acetyl-alpha-D-muramate + NADP(+) = UDP-N-acetyl-3-O-(1-carboxyvinyl)-alpha-D-glucosamine + NADPH + H(+) [RHEA:12248]
Member: glutamate racemase (EC 5.1.1.3). Genes: murI (Tam10B_0912, A0A229VZC3)
  L-glutamate = D-glutamate [RHEA:12813]
Member: UDP-N-acetylmuramoyl-L-alanine--D-glutamate ligase (EC 6.3.2.9). Genes: murD (Tam10B_0979, A0A229VZK6)
  UDP-N-acetyl-alpha-D-muramoyl-L-alanine + D-glutamate + ATP = UDP-N-acetyl-alpha-D-muramoyl-L-alanyl-D-glutamate + ADP + phosphate + H(+) [RHEA:16429]
Member: UDP-N-acetylmuramoyl-L-alanyl-D-glutamate--L-lysine ligase (EC 6.3.2.7). Genes: murE (Tam10B_2201, A0A229VV02)
  UDP-N-acetyl-alpha-D-muramoyl-L-alanyl-D-glutamate + L-lysine + ATP = UDP-N-acetyl-alpha-D-muramoyl-L-alanyl-gamma-D-glutamyl-L-lysine + ADP + phosphate + H(+) [RHEA:17969]
Member: UDP-N-acetylglucosamine 1-carboxyvinyltransferase (EC 2.5.1.7). Genes: murA (Tam10B_1398, A0A229VXF1)
  phosphoenolpyruvate + UDP-N-acetyl-alpha-D-glucosamine = UDP-N-acetyl-3-O-(1-carboxyvinyl)-alpha-D-glucosamine + phosphate [RHEA:18681]
Member: UDP-N-acetylmuramate--L-alanine ligase (EC 6.3.2.8). Genes: murC (Tam10B_0982, A0A229VZK0)
  UDP-N-acetyl-alpha-D-muramate + L-alanine + ATP = UDP-N-acetyl-alpha-D-muramoyl-L-alanine + ADP + phosphate + H(+) [RHEA:23372]
Member: UDP-N-acetylmuramoyl-tripeptide--D-alanyl-D-alanine ligase (EC 6.3.2.10). Genes: murF (Tam10B_0977, A0A229W016)
  D-alanyl-D-alanine + UDP-N-acetyl-alpha-D-muramoyl-L-alanyl-gamma-D-glutamyl-meso-2,6-diaminopimelate + ATP = UDP-N-acetyl-alpha-D-muramoyl-L-alanyl-gamma-D-glutamyl-meso-2,6-diaminopimeloyl-D-alanyl-D-alanine + ADP + phosphate + H(+) [RHEA:28374]
Member: phospho-N-acetylmuramoyl-pentapeptide-transferase (EC 2.7.8.13). Genes: mraY (Tam10B_0978, A0A229VZI8)
  UDP-N-acetyl-alpha-D-muramoyl-L-alanyl-gamma-D-glutamyl-meso-2,6-diaminopimeloyl-D-alanyl-D-alanine + di-trans,octa-cis-undecaprenyl phosphate = di-trans,octa-cis-undecaprenyl diphospho-N-acetyl-alpha-D-muramoyl-L-alanyl-D-glutamyl-meso-2,6-diaminopimeloyl-D-alanyl-D-alanine + UMP [RHEA:28386]
Member: undecaprenyldiphospho-muramoylpentapeptide beta-N-acetylglucosaminyltransferase (EC 2.4.1.227). Genes: murG (Tam10B_0981, A0A229VZH0)
  di-trans,octa-cis-undecaprenyl diphospho-N-acetyl-alpha-D-muramoyl-L-alanyl-D-glutamyl-meso-2,6-diaminopimeloyl-D-alanyl-D-alanine + UDP-N-acetyl-alpha-D-glucosamine = di-trans,octa-cis-undecaprenyl diphospho-[N-acetyl-alpha-D-glucosaminyl-(1->4)]-N-acetyl-alpha-D-muramoyl-L-alanyl-D-glutamyl-meso-2,6-diaminopimeloyl-D-alanyl-D-alanine + UDP + H(+) [RHEA:31227]
Member: lipid II isoglutaminyl synthase (glutamine-hydrolyzing) (EC 6.3.5.13); glutaminase (EC 3.5.1.2). Genes: gatD (Tam10B_1118, A0A229VYG5)
  beta-D-GlcNAc-(1->4)-Mur2Ac(oyl-L-Ala-gamma-D-Glu-L-Lys-D-Ala-D-Ala)-di-trans,octa-cis-undecaprenyl diphosphate + L-glutamine + ATP + H2O = beta-D-GlcNAc-(1->4)-Mur2Ac(oyl-L-Ala-D-isoglutaminyl-L-Lys-D-Ala-D-Ala)-di-trans,octa-cis-undecaprenyl diphosphate + L-glutamate + ADP + phosphate + H(+) [RHEA:57928]
  L-glutamine + H2O = L-glutamate + NH4(+) [RHEA:15889]
Member: lipid II isoglutaminyl synthase (glutamine-hydrolyzing) (EC 6.3.5.13). Genes: murT (Tam10B_1119, A0A229VYE7)
  beta-D-GlcNAc-(1->4)-Mur2Ac(oyl-L-Ala-gamma-D-Glu-L-Lys-D-Ala-D-Ala)-di-trans,octa-cis-undecaprenyl diphosphate + L-glutamine + ATP + H2O = beta-D-GlcNAc-(1->4)-Mur2Ac(oyl-L-Ala-D-isoglutaminyl-L-Lys-D-Ala-D-Ala)-di-trans,octa-cis-undecaprenyl diphosphate + L-glutamate + ADP + phosphate + H(+) [RHEA:57928]
  beta-D-GlcNAc-(1->4)-Mur2Ac(oyl-L-Ala-gamma-D-Glu-L-Lys-D-Ala-D-Ala)-di-trans,octa-cis-undecaprenyl diphosphate + ATP = beta-D-GlcNAc-(1->4)-Mur2Ac(oyl-L-Ala-gamma-D-O-P-Glu-L-Lys-D-Ala-D-Ala)-di-trans,octa-cis-undecaprenyl diphosphate + ADP [RHEA:59488]
  beta-D-GlcNAc-(1->4)-Mur2Ac(oyl-L-Ala-gamma-D-O-P-Glu-L-Lys-D-Ala-D-Ala)-di-trans,octa-cis-undecaprenyl diphosphate + NH4(+) = beta-D-GlcNAc-(1->4)-Mur2Ac(oyl-L-Ala-D-isoglutaminyl-L-Lys-D-Ala-D-Ala)-di-trans,octa-cis-undecaprenyl diphosphate + phosphate + H(+) [RHEA:57932]
Other members. Genes: Tam10B_2498 (A0A229VUJ2), Tam10B_1552 (A0A229VX59)

Pathway: peptidoglycan biosynthesis (cell wall biogenesis) in Bifidobacterium vansinderenii.
